L-valine biosynthesis in Erythrobacter dokdonensis DSW-74

Class: Amino-acid biosynthesis. Proteins placed by automatic annotation (unreviewed entries).

Sub-pathway: L-valine from pyruvate
Step 1 of 4: acetolactate synthase (EC 2.2.1.6). Genes: I603_1276 (A0A1A7BH05), I603_1275 (A0A1A7BK31)
  2 pyruvate + H(+) = (2S)-2-acetolactate + CO2 [RHEA:25249]
Step 2 of 4: ketol-acid reductoisomerase (NADP(+)) (EC 1.1.1.86); ketol-acid reductoisomerase [NAD(P)(+)] (EC 1.1.1.383). Genes: ilvC (I603_1274, A0A1A7BJE3)
  (2R)-2,3-dihydroxy-3-methylbutanoate + NADP(+) = (2S)-2-acetolactate + NADPH + H(+) [RHEA:22068]
  (2R,3R)-2,3-dihydroxy-3-methylpentanoate + NADP(+) = (S)-2-ethyl-2-hydroxy-3-oxobutanoate + NADPH + H(+) [RHEA:13493]
Step 3 of 4: dihydroxy-acid dehydratase (EC 4.2.1.9). Genes: ilvD (I603_0594, A0A1A7BIT3)
  (2R)-2,3-dihydroxy-3-methylbutanoate = 3-methyl-2-oxobutanoate + H2O [RHEA:24809]
  (2R,3R)-2,3-dihydroxy-3-methylpentanoate = (S)-3-methyl-2-oxopentanoate + H2O [RHEA:27694]
Step 4 of 4: branched-chain-amino-acid transaminase (EC 2.6.1.42). Genes: I603_0381 (A0A1A7BM68)
  L-isoleucine + 2-oxoglutarate = (S)-3-methyl-2-oxopentanoate + L-glutamate [RHEA:24801]
  L-leucine + 2-oxoglutarate = 4-methyl-2-oxopentanoate + L-glutamate [RHEA:18321]
  L-valine + 2-oxoglutarate = 3-methyl-2-oxobutanoate + L-glutamate [RHEA:24813]
